A KEGG organism pathway
Organism: Catenulispora acidiphila (Prokaryotes > Bacteria > Actinomycetota > Catenulispora)
Genes are placed on KEGG's reference pathway by orthology. The organism may not use every step.

[Reactions]
* Phosphatidate => CDP-diacylglycerol. CTP + Phosphatidate <=> Diphosphate + CDP-diacylglycerol (R01799, EC 2.7.7.41). Catalysed by phosphatidate cytidylyltransferase: Caci_1533.
* 1,2-Diacyl-sn-glycerol => Phosphatidate. ATP + 1,2-Diacyl-sn-glycerol <=> ADP + Phosphatidate (R02240, EC 2.7.1.107). Catalysed by diacylglycerol kinase (ATP): Caci_2441.
* Phosphatidylcholine => Choline phosphate + 1,2-Diacyl-sn-glycerol. Phosphatidylcholine + H2O <=> 1,2-Diacyl-sn-glycerol + Choline phosphate (R01312, EC 3.1.4.3). Catalysed by phospholipase C: Caci_0180, Caci_0605, Caci_3844, Caci_5107, Caci_5955, Caci_7366, Caci_7483.
* sn-Glycero-3-phosphocholine => sn-Glycerol 3-phosphate + Choline. sn-Glycero-3-phosphocholine + H2O <=> Choline + sn-Glycerol 3-phosphate (R01030, EC 3.1.4.46). Catalysed by glycerophosphoryl diester phosphodiesterase: Caci_0237, Caci_5315.
* sn-Glycerol 3-phosphate <=> Glycerone phosphate. sn-Glycerol 3-phosphate + NAD+ <=> Glycerone phosphate + NADH + H+ (R00842, EC 1.1.1.94). Catalysed by glycerol-3-phosphate dehydrogenase (NAD(P)+): Caci_8043.
* 1-Acyl-sn-glycerol 3-phosphate => Phosphatidate. Phosphatidate + CoA <=> 1-Acyl-sn-glycerol 3-phosphate + Acyl-CoA (R02241, EC 2.3.1.51). Catalysed by 1-acyl-sn-glycerol-3-phosphate acyltransferase: Caci_3060, Caci_4769, Caci_6059.
* sn-Glycerol 3-phosphate <=> Glycerone phosphate. sn-Glycerol 3-phosphate + NADP+ <=> Glycerone phosphate + NADPH + H+ (R00844, EC 1.1.1.94). Catalysed by glycerol-3-phosphate dehydrogenase (NAD(P)+): Caci_8043.
* sn-Glycerol 3-phosphate <=> Glycerone phosphate. sn-Glycerol 3-phosphate + FAD <=> Glycerone phosphate + FADH2 (R00848, EC 1.1.5.3). Catalysed by glycerol-3-phosphate dehydrogenase: Caci_1014, Caci_5123.
* Phosphatidylethanolamine => Ethanolamine phosphate + 1,2-Diacyl-sn-glycerol. Phosphatidylethanolamine + H2O <=> 1,2-Diacyl-sn-glycerol + Ethanolamine phosphate (R02052, EC 3.1.4.3). Catalysed by phospholipase C: Caci_0180, Caci_0605, Caci_3844, Caci_5107, Caci_5955, Caci_7366, Caci_7483.
* sn-Glycero-3-phosphoethanolamine => Ethanolamine + sn-Glycerol 3-phosphate. sn-Glycero-3-phosphoethanolamine + H2O <=> Ethanolamine + sn-Glycerol 3-phosphate (R01470, EC 3.1.4.46). Catalysed by glycerophosphoryl diester phosphodiesterase: Caci_0237, Caci_5315.
* CDP-diacylglycerol => Phosphatidylglycerophosphate. CDP-diacylglycerol + sn-Glycerol 3-phosphate <=> CMP + Phosphatidylglycerophosphate (R01801, EC 2.7.8.5). Catalysed by CDP-diacylglycerol---glycerol-3-phosphate 3-phosphatidyltransferase: Caci_7847.
* Phosphatidylglycerol => 1,2-Diacyl-sn-glycerol + 1,2-Diacyl-sn-glycerol. Phosphatidylglycerol + H2O <=> 1,2-Diacyl-sn-glycerol + sn-Glycerol 3-phosphate (R02027, EC 3.1.4.3). Catalysed by phospholipase C: Caci_0180, Caci_0605, Caci_3844, Caci_5107, Caci_5955, Caci_7366, Caci_7483.
* CDP-diacylglycerol + Phosphatidylglycerol => Cardiolipin. Phosphatidylglycerol + CDP-diacylglycerol <=> Cardiolipin + CMP (R02030, EC 2.7.8.41). Catalysed by cardiolipin synthase (CMP-forming): Caci_3122.

[Compounds on the reference map, across all species]
Acyl-CoA; L-Serine; Acetaldehyde; sn-Glycerol 3-phosphate; Glycerone phosphate; Choline; Phosphatidylcholine; Ethanolamine; CDP-diacylglycerol; CDP-choline; Phosphatidylglycerol; Ethanolamine phosphate; Phosphatidylethanolamine; Phosphatidate; CDP-glycerol; CDP-ethanolamine; Choline phosphate; sn-Glycerol 1-phosphate; 1,2-Diacyl-sn-glycerol; sn-Glycero-3-phosphocholine; 1-Acyl-sn-glycerol 3-phosphate; 1-Phosphatidyl-D-myo-inositol; N-Methylethanolamine phosphate; sn-Glycero-3-phosphoethanolamine; Phosphatidyl-N-methylethanolamine; Acetylcholine; Phosphatidylserine; Acylglycerone phosphate; 1-Acylglycerophosphoinositol; L-Serine-phosphoethanolamine; Phosphatidylglycerophosphate; 2-Acyl-sn-glycerol 3-phosphate; 1-Acyl-sn-glycero-3-phosphocholine; 2-Acyl-sn-glycero-3-phosphocholine; Phosphatidyl-N-dimethylethanolamine; 1-Acyl-sn-glycero-3-phosphoethanolamine; 3-(O-Geranylgeranyl)-sn-glycerol 1-phosphate; 2,3-Bis-(O-geranylgeranyl)-sn-glycerol 1-phosphate; 2-Acyl-sn-glycero-3-phosphoethanolamine; 2-Acyl-sn-glycero-3-phosphoserine; Aminoacyl-phosphatidylglycerol; Cardiolipin; Triethanolamine; Diethanolamine; Phosphodimethylethanolamine; CDP-2,3-bis-(O-geranylgeranyl)-sn-glycerol; 1-Acyl-sn-glycero-3-phosphoserine; 1-Acyl-sn-glycero-3-phosphoglycerol; Monolysocardiolipin; Diacylglycerylhomoserine; Diacylglyceryl-N,N,N-trimethylhomoserine; 2,3-Bis-(O-geranylgeranyl)-sn-glycero-1-phospho-L-serine; 2,3-Bis-(O-phytanyl)-sn-glycerol 1-phosphate; Heptaprenylglyceryl phosphate; Heptaprenylglycerol; Diacetylheptaprenylglycerol

Name of this pathway: Glycerophospholipid metabolism - Catenulispora acidiphila
KEGG pathway cai00564
Class: Metabolism > Lipid metabolism

[Related pathways]
* Glycolysis / Gluconeogenesis; Glycine, serine and threonine metabolism; Glycerolipid metabolism; Inositol phosphate metabolism; Pyruvate metabolism
